Fe-Mo cofactor biosynthesis in Phocaeicola sartorii

Class: Cofactor biosynthesis. Proteins placed by automatic annotation (unreviewed entries).

Other members. Genes: C802_02823 (R9I6I2), C802_00637 (R9IAU5), C802_00644 (R9IJ72)
